MapMan bin: Lipid metabolism > sphingolipid biosynthesis > serine C-palmitoyltransferase complex > catalytic subunit LCB2
Species: Selaginella moellendorffii
Database: MapMan bin assignment (PLAZA 5.0)
Identifier: 5.4.1.2
Parent bin: Lipid metabolism > sphingolipid biosynthesis > serine C-palmitoyltransferase complex

Genes assigned to this bin (1):
- SMO347G0225
